A KEGG organism pathway
Organism: Enterobacter chengduensis (Prokaryotes > Bacteria > Enterobacteria > Enterobacter)
Genes are placed on KEGG's reference pathway by orthology. The organism may not use every step.

## Genes
FY206_03020: family 20 glycosylhydrolase [K12373; EC 3.2.1.52]
FY206_12720: glycoside hydrolase family 2 [K01192; EC 3.2.1.25]
FY206_18020: N(4)-(beta-N-acetylglucosaminyl)-L-asparaginase [K01444; EC 3.5.1.26]

The pathway described above: Lysosome - Enterobacter chengduensis
KEGG pathway echg04142
Class: Cellular Processes > Transport and catabolism

Lysosomes are membrane-delimited organelles in animal cells serving as the cell's main digestive compartment to which all sorts of macromolecules are delivered for degradation. They contain more than 40 hydrolases in an acidic environment (pH of about 5). After synthesis in the ER, lysosomal enzymes are decorated with mannose-6-phosphate residues, which are recognized by mannose-6-phosphate receptors in the trans-Golgi network. They are packaged into clathrin-coated vesicles and are transported to late endosomes. Substances for digestion are acquired by the lysosomes via a series of processes including endocytosis, phagocytosis, and autophagy.
